phaeogem Halopteris paniculata: sucrose degradation V (sucrose alpha-glucosidase)
Organism: Halopteris paniculata
3 reactions and 13 genes.

reaction | equation | compartment | EC | gene rule | PMID
D-Fructose 1-phosphate D-glyceraldehyde-3-phosphate-lyase | β-D-fructofuranose 1-phosphate <=> glycerone phosphate + D-glyceraldehyde | cytosol | - | (H_paniculata_contig17243_4035_1) or (H_paniculata_contig13740_2302_1) or (H_paniculata_contig6162_13881_1) or (H_paniculata_contig2256_6008_1) or (H_paniculata_contig6831_14753_1) or (H_paniculata_contig948_17223_1) or (H_paniculata_contig675_14656_1) or (H_paniculata_contig5451_12906_1) | -
D-Glyceraldehyde-3-phosphate ketol-isomerase | D-glyceraldehyde 3-phosphate <=> glycerone phosphate | cytosol | - | (H_paniculata_contig6971_14915_1 and H_paniculata_contig2885_7866_1) or (H_paniculata_contig7393_15367_1 and H_paniculata_contig9949_17533_1) | -
ATP:D-glyceraldehyde 3-phosphotransferase | D-glyceraldehyde + ATP => H+ + D-glyceraldehyde 3-phosphate + ADP | cytosol | - | H_paniculata_contig2517_6849_1 | -